Organism: Danio rerio

Inferred computationally, by protein orthology, from the curated human pathway; names of forms and residue numbers follow that pathway's proteins.

Steps (the source gives no order; links and order are inferred where one step's product is used by another):

1. EDA binds EDAR
Inputs: EDAR + EDA
Outputs: EDA:EDAR
Compartment: plasma membrane
Where:
  EDA:EDAR = complex of EDAR, EDA
PMID: 20979233, 24070496, 14656435, 10484778
Leads to: step 2

2. EDA:EDAR binds EDARADD
Inputs: edaradd homologue E7F388 [cytosol] + EDA:EDAR [plasma membrane]
Outputs: EDA:EDAR:EDARADD [plasma membrane]
Where:
  EDA:EDAR:EDARADD = complex of edaradd homologue E7F388, EDA:EDAR
PMID: 11882293, 20222921

3. LTA trimer binds TNFRSF1A,1B,14
Inputs: LTA trimer + TNFRSF1A,1B,14
Outputs: LTA trimer:TNFRSF1A,1B,14
Compartment: plasma membrane
Where:
  LTA trimer = complex of 3 Homologues of LTA
  Homologues of LTA = any of tnfa(35-205), LTA, tnfb
  TNFRSF1A,1B,14 = any of Homologues of TNFRSF14, tnfrsf1a
  Homologues of TNFRSF14 = any of si:dkey-23c22.6 (zgc:158862), TNFRSF14 (zgc:153759), TNFRSF14 (zgc:153631)
  LTA trimer:TNFRSF1A,1B,14 = complex of LTA trimer, TNFRSF1A,1B,14
PMID: 12949498

4. TNFSF18 binds TNFRSF18
Inputs: tnfsf18 + tnfrsf18 homologue E7F804
Outputs: TNFSF18:TNFRSF18
Compartment: plasma membrane
Where:
  TNFSF18:TNFRSF18 = complex of tnfsf18, tnfrsf18 homologue E7F804
PMID: 10074428

5. EDA-3 binds EDA2R
Inputs: EDA + Homologues of EDA2R
Outputs: EDA-3:EDA2R
Compartment: plasma membrane
Where:
  Homologues of EDA2R = any of si:dkey-204l11.1, tnfrsf19
  EDA-3:EDA2R = complex of EDA, Homologues of EDA2R
PMID: 14656435, 10484778

Participating genes (14): E7F388, E7F804, eda, edar, lta, si:dkey-204l11.1, tnfa, tnfb, tnfrsf19, tnfrsf1a, tnfsf18, zgc:153631, zgc:153759, zgc:158862

Pathway: TNFs bind their physiological receptors
Reactome R-DRE-5669034

Parent pathway: TNFR2 non-canonical NF-kB pathway

PMID: 16443545